Pathway: Benzoate degradation - Loktanella salsilacus
KEGG pathway lsal00362
Organism: Loktanella salsilacus (Prokaryotes > Bacteria > Alphaproteobacteria > Loktanella)
Derived from the reference map by orthology, which does not show that the pathway is active here.
Class: Metabolism > Xenobiotics biodegradation and metabolism

Reactions
* 2-Oxo-2,3-dihydrofuran-5-acetate => 3-Oxoadipate. 2-Oxo-2,3-dihydrofuran-5-acetate + H2O <=> 3-Oxoadipate (R02991, EC 3.1.1.24). Catalysed by 3-oxoadipate enol-lactonase: pcaD (KBK07_03185).
* Cyclohexane-1-carboxylate => trans-4-Hydroxycyclohexanecarboxylate. Cyclohexane-1-carboxylate + 2 Reduced ferredoxin + Oxygen + 2 H+ <=> trans-4-Hydroxycyclohexanecarboxylate + 2 Oxidized ferredoxin + H2O (R13327, EC 1.14.15.40). Catalysed by 3-phenylpropionate/trans-cinnamate dioxygenase ferredoxin reductase component: KBK07_11980; ferredoxin, 2Fe-2S: KBK07_03990.
* Catechol => 2-Hydroxymuconate semialdehyde. Catechol + Oxygen <=> 2-Hydroxymuconate semialdehyde (R00816, EC 1.13.11.2). Catalysed by catechol 2,3-dioxygenase: KBK07_01570.
* 2-Hydroxy-2,4-pentadienoate => 4-Hydroxy-2-oxopentanoate. 2-Hydroxy-2,4-pentadienoate + H2O <=> 4-Hydroxy-2-oxopentanoate (R02601, EC 4.2.1.80). Catalysed by 2-keto-4-pentenoate hydratase: KBK07_10405.
* 3-Oxoadipate => Succinyl-CoA. 3-Oxoadipate + Acetyl-CoA <=> Acetoacetate + Succinyl-CoA (R13360, EC 2.3.1.318). Catalysed by 3-oxoadipate:acetyl-CoA acetyltransferase: KBK07_18675.
* 3,4-Dihydroxybenzoate => 3-Carboxy-cis,cis-muconate. 3,4-Dihydroxybenzoate + Oxygen <=> 3-Carboxy-cis,cis-muconate (R01631, EC 1.13.11.3). Catalysed by protocatechuate 3,4-dioxygenase, alpha subunit: pcaG (KBK07_18670); protocatechuate 3,4-dioxygenase, beta subunit: pcaH (KBK07_18665).
* 3-Carboxy-cis,cis-muconate => 2-Carboxy-2,5-dihydro-5-oxofuran-2-acetate. 2-Carboxy-2,5-dihydro-5-oxofuran-2-acetate <=> 3-Carboxy-cis,cis-muconate (R03307, EC 5.5.1.2). Catalysed by 3-carboxy-cis,cis-muconate cycloisomerase: KBK07_18680.
* 2-Carboxy-2,5-dihydro-5-oxofuran-2-acetate <=> 2-Oxo-2,3-dihydrofuran-5-acetate. 2-Carboxy-2,5-dihydro-5-oxofuran-2-acetate <=> 2-Oxo-2,3-dihydrofuran-5-acetate + CO2 (R03470, EC 4.1.1.44). Catalysed by 4-carboxymuconolactone decarboxylase: KBK07_08940, KBK07_08945, KBK07_17975, pcaC (KBK07_18660).
* 4-Hydroxybenzoate <=> 3,4-Dihydroxybenzoate. 4-Hydroxybenzoate + Oxygen + NADPH + H+ <=> 3,4-Dihydroxybenzoate + NADP+ + H2O (R01298, EC 1.14.13.2). Catalysed by p-hydroxybenzoate 3-monooxygenase: pobA (KBK07_18655).
* 3-Hydroxypimeloyl-CoA => 3-Oxopimeloyl-CoA. 3-Hydroxypimeloyl-CoA + NAD+ <=> 3-Oxopimeloyl-CoA + NADH + H+ (R05305, EC 1.1.1.35). Catalysed by 3-hydroxyacyl-CoA dehydrogenase / enoyl-CoA hydratase / 3-hydroxybutyryl-CoA epimerase: KBK07_10665; 3-hydroxyacyl-CoA dehydrogenase: KBK07_09515.
* Glutaryl-CoA => Crotonoyl-CoA. Glutaryl-CoA + Electron-transferring flavoprotein <=> Crotonoyl-CoA + Reduced electron-transferring flavoprotein + CO2 (R02488, EC 1.3.8.6). Catalysed by glutaryl-CoA dehydrogenase: KBK07_09490.
* Crotonoyl-CoA => (S)-3-Hydroxybutanoyl-CoA. (S)-3-Hydroxybutanoyl-CoA <=> Crotonoyl-CoA + H2O (R03026, EC 4.2.1.17). Catalysed by 3-hydroxyacyl-CoA dehydrogenase / enoyl-CoA hydratase / 3-hydroxybutyryl-CoA epimerase: KBK07_10665.
* (S)-3-Hydroxybutanoyl-CoA => Acetoacetyl-CoA. (S)-3-Hydroxybutanoyl-CoA + NADP+ <=> Acetoacetyl-CoA + NADPH + H+ (R01976, EC 1.1.1.157). Catalysed by 3-hydroxybutyryl-CoA dehydrogenase: KBK07_00750.
* Acetoacetyl-CoA => Acetyl-CoA. 2 Acetyl-CoA <=> CoA + Acetoacetyl-CoA (R00238, EC 2.3.1.9). Catalysed by acetyl-CoA C-acetyltransferase: KBK07_09510, KBK07_10655, KBK07_12195, KBK07_13310, KBK07_13415, KBK07_14715, KBK07_17840.
* 3-Sulfocatechol => 2-Hydroxymuconate. 3-Sulfocatechol + Oxygen + H2O <=> 2-Hydroxymuconate + Sulfite (R07795, EC 1.13.11.2). Catalysed by catechol 2,3-dioxygenase: KBK07_01570.
